Polypeptide chain elongation in Thioclava atlantica

Class: Protein biosynthesis. Proteins placed by automatic annotation (unreviewed entries).

Other members. Genes: efp (DW2_14285, A0A085TTX9)
